Pathway: Xylene degradation - Acinetobacter wuhouensis
KEGG pathway awu00622
Organism: Acinetobacter wuhouensis (Prokaryotes > Bacteria > other Gammaproteobacteria > Acinetobacter)
Projected from a reference pathway through KEGG orthologs, so not all of it need apply to this organism.
Class: Metabolism > Xenobiotics biodegradation and metabolism

Benzoate degradation, benzoate => catechol / methylbenzoate => methylcatechol (module M00551, complete in this genome)
(1) Benzoate => (1R,6S)-1,6-Dihydroxycyclohexa-2,4-diene-1-carboxylate. Benzoate + NADH + H+ + Oxygen <=> (1R,6S)-1,6-Dihydroxycyclohexa-2,4-diene-1-carboxylate + NAD+ (R05621, EC 1.14.12.10). Catalysed by benzoate/toluate 1,2-dioxygenase subunit alpha: benA (BEN71_06065); benzoate/toluate 1,2-dioxygenase subunit beta: benB (BEN71_06060); benzoate/toluate 1,2-dioxygenase reductase component: BEN71_06055.
(2) (1R,6S)-1,6-Dihydroxycyclohexa-2,4-diene-1-carboxylate => Catechol. (1R,6S)-1,6-Dihydroxycyclohexa-2,4-diene-1-carboxylate + NAD+ <=> Catechol + NADH + CO2 + H+ (R00813, EC 1.3.1.25). Catalysed by dihydroxycyclohexadiene carboxylate dehydrogenase: BEN71_06045.
(3) New starting compound: Toluate => cis-1,2-Dihydroxy-4-methylcyclohexa-3,5-diene-1-carboxylate. Toluate + Oxygen + NADH + H+ <=> cis-1,2-Dihydroxy-4-methylcyclohexa-3,5-diene-1-carboxylate + NAD+ (R05290, EC 1.14.12.-). Catalysed by benzoate/toluate 1,2-dioxygenase subunit alpha: benA; benzoate/toluate 1,2-dioxygenase subunit beta: benB; benzoate/toluate 1,2-dioxygenase reductase component: BEN71_06055.
(4) cis-1,2-Dihydroxy-4-methylcyclohexa-3,5-diene-1-carboxylate => 4-Methylcatechol. cis-1,2-Dihydroxy-4-methylcyclohexa-3,5-diene-1-carboxylate + NAD+ <=> 4-Methylcatechol + CO2 + NADH + H+ (R05292, EC 1.3.1.67). Catalysed by dihydroxycyclohexadiene carboxylate dehydrogenase: BEN71_06045.
(5) New starting compound: o-Toluate => 1,2-Dihydroxy-6-methylcyclohexa-3,5-dienecarboxylate. o-Toluate + Oxygen + NADH + H+ <=> 1,2-Dihydroxy-6-methylcyclohexa-3,5-dienecarboxylate + NAD+ (R05428, EC 1.14.12.-). Catalysed by benzoate/toluate 1,2-dioxygenase subunit alpha: benA; benzoate/toluate 1,2-dioxygenase subunit beta: benB; benzoate/toluate 1,2-dioxygenase reductase component: BEN71_06055.
(6) 1,2-Dihydroxy-6-methylcyclohexa-3,5-dienecarboxylate => 2,3-Dihydroxytoluene. 1,2-Dihydroxy-6-methylcyclohexa-3,5-dienecarboxylate + NAD+ <=> 2,3-Dihydroxytoluene + NADH + CO2 + H+ (R05314, EC 1.3.1.68). Catalysed by dihydroxycyclohexadiene carboxylate dehydrogenase: BEN71_06045.
(7) New starting compound: m-Methylbenzoate => 1,6-Dihydroxy-5-methylcyclohexa-2,4-dienecarboxylate. m-Methylbenzoate + NADH + Oxygen + H+ <=> 1,6-Dihydroxy-5-methylcyclohexa-2,4-dienecarboxylate + NAD+ (R05665, EC 1.14.12.-). Catalysed by benzoate/toluate 1,2-dioxygenase subunit alpha: benA; benzoate/toluate 1,2-dioxygenase subunit beta: benB; benzoate/toluate 1,2-dioxygenase reductase component: BEN71_06055.
(8) 1,6-Dihydroxy-5-methylcyclohexa-2,4-dienecarboxylate => 2,3-Dihydroxytoluene. 1,6-Dihydroxy-5-methylcyclohexa-2,4-dienecarboxylate + NAD+ <=> 2,3-Dihydroxytoluene + CO2 + NADH + H+ (R05309, EC 1.3.1.-). Catalysed by dihydroxycyclohexadiene carboxylate dehydrogenase: BEN71_06045.

Further reactions
* 2-Hydroxy-2,4-pentadienoate => 4-Hydroxy-2-oxopentanoate. 2-Hydroxy-2,4-pentadienoate + H2O <=> 4-Hydroxy-2-oxopentanoate (R02601, EC 4.2.1.80). Catalysed by 2-keto-4-pentenoate hydratase: BEN71_02680.
* 4-Hydroxy-2-oxopentanoate => Pyruvate + Acetaldehyde. Acetaldehyde + Pyruvate <=> 4-Hydroxy-2-oxopentanoate (R00750, EC 4.1.3.39). Catalysed by 4-hydroxy-2-oxovalerate/4-hydroxy-2-oxohexanoate aldolase: dmpG (BEN71_02690).
* Acetaldehyde <=> Acetyl-CoA. Acetaldehyde + CoA + NAD+ <=> Acetyl-CoA + NADH + H+ (R00228, EC 1.2.1.10). Catalysed by acetaldehyde/propanal dehydrogenase: BEN71_02685.
* 2-Hydroxy-5-methyl-cis,cis-muconic semialdehyde => 2-Hydroxy-cis-hex-2,4-dienoate. 2-Hydroxy-5-methyl-cis,cis-muconic semialdehyde + H2O <=> Formate + 2-Hydroxy-cis-hex-2,4-dienoate (R05865, EC 3.7.1.9). Catalysed by 2-hydroxymuconate-semialdehyde hydrolase: BEN71_02710.
* 4-Hydroxy-2-oxohexanoic acid => Pyruvate + Propanal. Propanal + Pyruvate <=> 4-Hydroxy-2-oxohexanoic acid (R05298, EC 4.1.3.43). Catalysed by 4-hydroxy-2-oxovalerate/4-hydroxy-2-oxohexanoate aldolase: dmpG.
* Propanal <=> Propanoyl-CoA. Propanal + NAD+ + CoA <=> Propanoyl-CoA + NADH + H+ (R09097, EC 1.2.1.87). Catalysed by acetaldehyde/propanal dehydrogenase: BEN71_02685.
* Toluate => cis-1,2-Dihydroxy-4-methylcyclohexa-3,5-diene-1-carboxylate. Toluate + Oxygen + NADPH + H+ <=> cis-1,2-Dihydroxy-4-methylcyclohexa-3,5-diene-1-carboxylate + NADP+ (R05291, EC 1.14.12.-). Catalysed by benzoate/toluate 1,2-dioxygenase subunit alpha: benA; benzoate/toluate 1,2-dioxygenase subunit beta: benB; benzoate/toluate 1,2-dioxygenase reductase component: BEN71_06055.
* cis-1,2-Dihydroxy-4-methylcyclohexa-3,5-diene-1-carboxylate => 4-Methylcatechol. cis-1,2-Dihydroxy-4-methylcyclohexa-3,5-diene-1-carboxylate + NADP+ <=> 4-Methylcatechol + CO2 + NADPH + H+ (R05293, EC 1.3.1.67). Catalysed by dihydroxycyclohexadiene carboxylate dehydrogenase: BEN71_06045.

Modules complete in this genome
* Benzoate degradation, benzoate => catechol / methylbenzoate => methylcatechol (M00551)
